Oxalate degradation in Bradyrhizobium uaiense

Class: Metabolic intermediate degradation. Proteins placed by automatic annotation (unreviewed entries).

Sub-pathway: CO(2) and formate from oxalate
Step 1 of 2: formyl-CoA transferase (EC 2.8.3.16). Genes: frc (FNJ47_34125, A0A6P1BQN8)
  formyl-CoA + oxalate = oxalyl-CoA + formate [RHEA:16545]
